Various types of N-glycan biosynthesis in Pyrobaculum aerophilum (strain ATCC 51768 / IM2 / DSM 7523 / JCM 9630 / NBRC 100827)
Subsystem of Path2Models BMID000000141600, a genome-scale metabolic model of Pyrobaculum aerophilum (strain ATCC 51768 / IM2 / DSM 7523 / JCM 9630 / NBRC 100827). It holds 1 reaction and 1 gene.
The model assigns no subsystems; reactions are grouped by the KEGG pathway of their KEGG reaction, so a group may be only a fragment of its pathway. Arrows are two-way because the pipeline did not curate directions.

- Dolichyl diphosphate + MNXM9288 ⇌ Protein asparagine + MNXM9308 in the intracellular. R05976_c (EC 2.4.99.18), encoded by PAE_RS10245 [PAE3030].